Acetoin degradation in Roseivivax jejudonensis

Class: Ketone degradation. Proteins placed by automatic annotation (unreviewed entries).

Other members. Genes: acuC (ROJ8625_01751, A0A1X6Z2N9)
